Oxidative phosphorylation in Brucella thiophenivorans

Class: Energy metabolism. Proteins placed by automatic annotation (unreviewed entries).

Member: cytochrome-c oxidase (EC 7.1.1.9). Genes: ccoN (CEV31_1624, A0A256FZK0), ctaD (CEV31_1741, A0A256FZN0)
  4 Fe(II)-[cytochrome c] + O2 + 8 H(+)(in) = 4 Fe(III)-[cytochrome c] + 2 H2O + 4 H(+)(out) [RHEA:11436]
Other members. Genes: ccoP (CEV31_1621, A0A256FZA9)
